A KEGG organism pathway
Organism: Zea mays (maize) (Eukaryotes > Plants > Monocots > Grass family)
Genes are placed on KEGG's reference pathway by orthology. The organism may not use every step.

[Reaction sequence 1]
Step 1: Naringenin => Dihydrokaempferol. Naringenin + 2-Oxoglutarate + Oxygen <=> Dihydrokaempferol + Succinate + CO2 (R02444, EC 1.14.11.9). Catalysed by naringenin 3-dioxygenase: 542712.
Step 2: Dihydrokaempferol => cis-3,4-Leucopelargonidin. cis-3,4-Leucopelargonidin + NADP+ <=> Dihydrokaempferol + NADPH + H+ (R03123, EC 1.1.1.219). Catalysed by bifunctional dihydroflavonol 4-reductase/flavanone 4-reductase: 100272982, A1 (100286107).
Step 3: cis-3,4-Leucopelargonidin => Pelargonidin. cis-3,4-Leucopelargonidin + 2-Oxoglutarate + Oxygen <=> Pelargonidin + Succinate + CO2 + 2 H2O (R04276, EC 1.14.20.4). Catalysed by anthocyanidin synthase: 100127010.

[Reaction sequence 2]
Step 1: p-Coumaroyl-CoA => Isoliquiritigenin. p-Coumaroyl-CoA + 3 Malonyl-CoA + NADPH + H+ <=> Isoliquiritigenin + 4 CoA + 3 CO2 + NADP+ + H2O (R06568, EC 2.3.1.170). Catalysed by chalcone synthase: 100274415, 100282642.
Step 2: Isoliquiritigenin <=> Liquiritigenin (R06556, EC 5.5.1.6). Catalysed by chalcone isomerase: 100275381, 100276821, 100284018.

[Further reactions]
  Naringenin => Eriodictyol. Naringenin + [Reduced NADPH---hemoprotein reductase] + Oxygen <=> Eriodictyol + [Oxidized NADPH---hemoprotein reductase] + H2O (R02442, EC 1.14.14.81, 1.14.14.82). Catalysed by flavonoid 3'-monooxygenase: 100273383, 100279887, 103653707; flavonoid 3',5'-hydroxylase: 100278079, 103639113.
  Luteolin => Tricetin. Luteolin + [Reduced NADPH---hemoprotein reductase] + Oxygen <=> Tricetin + [Oxidized NADPH---hemoprotein reductase] + H2O (R10260, EC 1.14.14.81). Catalysed by flavonoid 3',5'-hydroxylase: 100278079, 103639113.
  Eriodictyol => Taxifolin. Eriodictyol + 2-Oxoglutarate + Oxygen <=> Taxifolin + Succinate + CO2 (R03640, EC 1.14.11.9). Catalysed by naringenin 3-dioxygenase: 542712.
  Taxifolin => Quercetin. Taxifolin + 2-Oxoglutarate + Oxygen <=> Quercetin + Succinate + CO2 + H2O (R02160, EC 1.14.20.6). Catalysed by flavonol synthase: 100272992, 103627785.
  Quercetin => Myricetin. Quercetin + [Reduced NADPH---hemoprotein reductase] + Oxygen <=> Myricetin + [Oxidized NADPH---hemoprotein reductase] + H2O (R10258, EC 1.14.14.81). Catalysed by flavonoid 3',5'-hydroxylase: 100278079, 103639113.
  Taxifolin => Leucocyanidin. Leucocyanidin + NADP+ <=> Taxifolin + NADPH + H+ (R03636, EC 1.1.1.219). Catalysed by bifunctional dihydroflavonol 4-reductase/flavanone 4-reductase: 100272982, A1.
  Leucocyanidin => Cyanidin. Cyanidin + Succinate + CO2 + 2 H2O <=> Leucocyanidin + 2-Oxoglutarate + Oxygen + H+ (R05036, EC 1.14.20.4). Catalysed by anthocyanidin synthase: 100127010.
  Cyanidin => (-)-Epicatechin. (-)-Epicatechin + 2 NADP+ <=> Cyanidin + 2 NADPH + H+ (R06542, EC 1.3.1.77). Catalysed by anthocyanidin reductase: 100191338, 100280098, 100282500, 103652362, 118474966.
  Leucocyanidin => Taxifolin. Leucocyanidin + 2-Oxoglutarate + Oxygen <=> Taxifolin + Succinate + CO2 + H2O (R05723, EC 1.14.20.4). Catalysed by anthocyanidin synthase: 100127010.
  Taxifolin => Dihydromyricetin. Taxifolin + [Reduced NADPH---hemoprotein reductase] + Oxygen <=> Dihydromyricetin + [Oxidized NADPH---hemoprotein reductase] + H2O (R03639, EC 1.14.14.81). Catalysed by flavonoid 3',5'-hydroxylase: 100278079, 103639113.
  Dihydromyricetin => Leucodelphinidin. Leucodelphinidin + NADP+ <=> Dihydromyricetin + NADPH + H+ (R05038, EC 1.1.1.219). Catalysed by bifunctional dihydroflavonol 4-reductase/flavanone 4-reductase: 100272982, A1.
  Leucodelphinidin => Delphinidin. Delphinidin + Succinate + CO2 + 2 H2O <=> Leucodelphinidin + 2-Oxoglutarate + Oxygen + H+ (R05037, EC 1.14.20.4). Catalysed by anthocyanidin synthase: 100127010.
  Delphinidin => (-)-Epigallocatechin. (-)-Epigallocatechin + 2 NADP+ <=> Delphinidin + 2 NADPH + H+ (R06543, EC 1.3.1.77). Catalysed by anthocyanidin reductase: 100191338, 100280098, 100282500, 103652362, 118474966.
  Dihydromyricetin => Myricetin. Dihydromyricetin + 2-Oxoglutarate + Oxygen <=> Myricetin + Succinate + CO2 + H2O (R06539, EC 1.14.20.6). Catalysed by flavonol synthase: 100272992, 103627785.
  Eriodictyol => Luteoforol. Luteoforol + NADP+ <=> Eriodictyol + NADPH + H+ (R04901, EC 1.1.1.234). Catalysed by bifunctional dihydroflavonol 4-reductase/flavanone 4-reductase: 100272982, A1.
  Eriodictyol => Pentahydroxyflavanone. Eriodictyol + [Reduced NADPH---hemoprotein reductase] + Oxygen <=> Pentahydroxyflavanone + [Oxidized NADPH---hemoprotein reductase] + H2O (R04902, EC 1.14.14.81). Catalysed by flavonoid 3',5'-hydroxylase: 100278079, 103639113.
  Pentahydroxyflavanone => Dihydromyricetin. Pentahydroxyflavanone + 2-Oxoglutarate + Oxygen <=> Dihydromyricetin + Succinate + CO2 (R05039, EC 1.14.11.9). Catalysed by naringenin 3-dioxygenase: 542712.
  Eriodictyol => Luteolin. Eriodictyol + [Reduced NADPH---hemoprotein reductase] + Oxygen <=> Luteolin + [Oxidized NADPH---hemoprotein reductase] + 2 H2O (R12279, EC 1.14.19.76). Catalysed by flavone synthase II: 103641445, 103642652, 103646891.
  Apigenin => Luteolin. Apigenin + [Reduced NADPH---hemoprotein reductase] + Oxygen <=> Luteolin + [Oxidized NADPH---hemoprotein reductase] + H2O (R06537, EC 1.14.14.81, 1.14.14.82). Catalysed by flavonoid 3'-monooxygenase: 100273383, 100279887, 103653707; flavonoid 3',5'-hydroxylase: 100278079, 103639113.
  Naringenin => Apiforol. Naringenin + NADPH + H+ <=> Apiforol + NADP+ (R06610, EC 1.1.1.234). Catalysed by bifunctional dihydroflavonol 4-reductase/flavanone 4-reductase: 100272982, A1.
  Naringenin => Sakuranetin. S-Adenosyl-L-methionine + Naringenin <=> S-Adenosyl-L-homocysteine + Sakuranetin (R09791, EC 2.1.1.232). Catalysed by naringenin 7-O-methyltransferase: 103640406.
  Naringenin => Apigenin. Naringenin + [Reduced NADPH---hemoprotein reductase] + Oxygen <=> Apigenin + [Oxidized NADPH---hemoprotein reductase] + 2 H2O (R12278, EC 1.14.19.76). Catalysed by flavone synthase II: 103641445, 103642652, 103646891.
  Dihydrokaempferol => Taxifolin. Dihydrokaempferol + [Reduced NADPH---hemoprotein reductase] + Oxygen <=> Taxifolin + [Oxidized NADPH---hemoprotein reductase] + H2O (R03124, EC 1.14.14.81, 1.14.14.82). Catalysed by flavonoid 3'-monooxygenase: 100273383, 100279887, 103653707; flavonoid 3',5'-hydroxylase: 100278079, 103639113.
  Dihydrokaempferol => Kaempferol. Dihydrokaempferol + 2-Oxoglutarate + Oxygen <=> Kaempferol + Succinate + CO2 + H2O (R03126, EC 1.14.20.6). Catalysed by flavonol synthase: 100272992, 103627785.
  Kaempferol => Quercetin. Kaempferol + [Reduced NADPH---hemoprotein reductase] + Oxygen <=> Quercetin + [Oxidized NADPH---hemoprotein reductase] + H2O (R06538, EC 1.14.14.81, 1.14.14.82). Catalysed by flavonoid 3'-monooxygenase: 100273383, 100279887, 103653707; flavonoid 3',5'-hydroxylase: 100278079, 103639113.
  cis-3,4-Leucopelargonidin => Dihydrokaempferol. cis-3,4-Leucopelargonidin + 2-Oxoglutarate + Oxygen <=> Dihydrokaempferol + Succinate + CO2 + H2O (R06540, EC 1.14.20.4). Catalysed by anthocyanidin synthase: 100127010.
  Pelargonidin => (-)-Epiafzelechin. (-)-Epiafzelechin + 2 NADP+ <=> Pelargonidin + 2 NADPH + H+ (R06541, EC 1.3.1.77). Catalysed by anthocyanidin reductase: 100191338, 100280098, 100282500, 103652362, 118474966.
  p-Coumaroyl-CoA => Naringenin chalcone. p-Coumaroyl-CoA + 3 Malonyl-CoA <=> Naringenin chalcone + 4 CoA + 3 CO2 (R01613, EC 2.3.1.74). Catalysed by chalcone synthase: 100274415, 100282642.
  Naringenin chalcone => Naringenin. Naringenin <=> Naringenin chalcone (R02446, EC 5.5.1.6). Catalysed by chalcone isomerase: 100275381, 100276821, 100284018.
  p-Coumaroyl-CoA => 4-Coumaroylshikimate. p-Coumaroyl-CoA + Shikimate <=> CoA + 4-Coumaroylshikimate (R02416, EC 2.3.1.133). Catalysed by shikimate O-hydroxycinnamoyltransferase: 100274269, 100279982, 100279986, 100281073, 100284063, 100284770, 100304329, 100382972, 100501555, 103649769, 103649816, 103649821, 109942262, 109942297.
  4-Coumaroylshikimate => 5-O-Caffeoylshikimic acid. 4-Coumaroylshikimate + [Reduced NADPH---hemoprotein reductase] + Oxygen <=> 5-O-Caffeoylshikimic acid + [Oxidized NADPH---hemoprotein reductase] + H2O (R06582, EC 1.14.14.96). Catalysed by 5-O-(4-coumaroyl)-D-quinate 3'-monooxygenase: 100191539, 100274274.
  5-O-Caffeoylshikimic acid => Caffeoyl-CoA. 5-O-Caffeoylshikimic acid + CoA <=> Caffeoyl-CoA + Shikimate (R07433, EC 2.3.1.133). Catalysed by shikimate O-hydroxycinnamoyltransferase: 100274269, 100279982, 100279986, 100281073, 100284063, 100284770, 100304329, 100382972, 100501555, 103649769, 103649816, 103649821, 109942262, 109942297.
  Caffeoyl-CoA => Feruloyl-CoA. S-Adenosyl-L-methionine + Caffeoyl-CoA <=> S-Adenosyl-L-homocysteine + Feruloyl-CoA (R01942, EC 2.1.1.104). Catalysed by caffeoyl-CoA O-methyltransferase: CCOAOMT2 (100273683), 107282093.
  Feruloyl-CoA => Homoeriodictyol chalcone. Feruloyl-CoA + 3 Malonyl-CoA <=> Homoeriodictyol chalcone + 4 CoA + 3 CO2 (R07989, EC 2.3.1.74). Catalysed by chalcone synthase: 100274415, 100282642.
  Caffeoyl-CoA => Eriodictyol chalcone. Caffeoyl-CoA + 3 Malonyl-CoA <=> Eriodictyol chalcone + 4 CoA + 3 CO2 (R07988, EC 2.3.1.74). Catalysed by chalcone synthase: 100274415, 100282642.
  p-Coumaroyl-CoA => p-Coumaroyl quinic acid. p-Coumaroyl-CoA + Quinate <=> CoA + p-Coumaroyl quinic acid (R07432, EC 2.3.1.133). Catalysed by shikimate O-hydroxycinnamoyltransferase: 100274269, 100279982, 100279986, 100281073, 100284063, 100284770, 100304329, 100382972, 100501555, 103649769, 103649816, 103649821, 109942262, 109942297.
  p-Coumaroyl quinic acid => Chlorogenate. p-Coumaroyl quinic acid + [Reduced NADPH---hemoprotein reductase] + Oxygen <=> Chlorogenate + [Oxidized NADPH---hemoprotein reductase] + H2O (R04342, EC 1.14.14.96). Catalysed by 5-O-(4-coumaroyl)-D-quinate 3'-monooxygenase: 100191539, 100274274.
  Chlorogenate => Caffeoyl-CoA. Caffeoyl-CoA + Quinate <=> CoA + Chlorogenate (R01945, EC 2.3.1.133). Catalysed by shikimate O-hydroxycinnamoyltransferase: 100274269, 100279982, 100279986, 100281073, 100284063, 100284770, 100304329, 100382972, 100501555, 103649769, 103649816, 103649821, 109942262, 109942297.
  Dihydro-4-coumaroyl-CoA => Phloretin. Dihydro-4-coumaroyl-CoA + 3 Malonyl-CoA <=> Phloretin + 4 CoA + 3 CO2 (R12117, EC 2.3.1.74). Catalysed by chalcone synthase: 100274415, 100282642.
  Butein <=> Butin (R07995, EC 5.5.1.6). Catalysed by chalcone isomerase: 100275381, 100276821, 100284018.
  Butin => Fustin. Butin + 2-Oxoglutarate + Oxygen <=> Fustin + Succinate + CO2 (R07997, EC 1.14.11.9). Catalysed by naringenin 3-dioxygenase: 542712.
  Fustin => Fisetinidol-4beta-ol. Fisetinidol-4beta-ol + NADP+ <=> Fustin + NADPH + H+ (R07999, EC 1.1.1.219). Catalysed by bifunctional dihydroflavonol 4-reductase/flavanone 4-reductase: 100272982, A1.
  Liquiritigenin => Garbanzol. Liquiritigenin + 2-Oxoglutarate + Oxygen <=> Garbanzol + Succinate + CO2 (R07996, EC 1.14.11.9). Catalysed by naringenin 3-dioxygenase: 542712.
  Garbanzol => 5-Deoxyleucopelargonidin. 5-Deoxyleucopelargonidin + NADP+ <=> Garbanzol + NADPH + H+ (R07998, EC 1.1.1.219). Catalysed by bifunctional dihydroflavonol 4-reductase/flavanone 4-reductase: 100272982, A1.
  Garbanzol => Fustin. Garbanzol + [Reduced NADPH---hemoprotein reductase] + Oxygen <=> Fustin + [Oxidized NADPH---hemoprotein reductase] + H2O (R08032, EC 1.14.14.82). Catalysed by flavonoid 3'-monooxygenase: 100273383, 100279887, 103653707.
  Liquiritigenin => Butin. Liquiritigenin + [Reduced NADPH---hemoprotein reductase] + Oxygen <=> Butin + [Oxidized NADPH---hemoprotein reductase] + H2O (R08002, EC 1.14.14.82). Catalysed by flavonoid 3'-monooxygenase: 100273383, 100279887, 103653707.
  Cinnamoyl-CoA => Pinocembrin chalcone. Cinnamoyl-CoA + 3 Malonyl-CoA <=> Pinocembrin chalcone + 4 CoA + 3 CO2 (R07987, EC 2.3.1.74). Catalysed by chalcone synthase: 100274415, 100282642.
  Pinocembrin chalcone <=> Pinocembrin (R07990, EC 5.5.1.6). Catalysed by chalcone isomerase: 100275381, 100276821, 100284018.
  Pinocembrin => Pinobanksin. Pinocembrin + 2-Oxoglutarate + Oxygen <=> Pinobanksin + Succinate + CO2 (R07993, EC 1.14.11.9). Catalysed by naringenin 3-dioxygenase: 542712.
  Pinobanksin => Galangin. Pinobanksin + 2-Oxoglutarate + Oxygen <=> Galangin + Succinate + CO2 + H2O (R08082, EC 1.14.20.6). Catalysed by flavonol synthase: 100272992, 103627785.
  Cinnamoyl-CoA => p-Coumaroyl-CoA. Cinnamoyl-CoA + [Reduced NADPH---hemoprotein reductase] + Oxygen <=> p-Coumaroyl-CoA + [Oxidized NADPH---hemoprotein reductase] + H2O (R08815, EC 1.14.14.91). Catalysed by trans-cinnamate 4-monooxygenase: 100272756, 100272801, 100284998, 103636555.

Name of this pathway: Flavonoid biosynthesis - Zea mays (maize)
KEGG pathway zma00941
Class: Metabolism > Biosynthesis of other secondary metabolites

Flavonoids are a major class of plant secondary metabolites that serves a multitude of functions including pigments and antioxidant activity. Flavonoids are synthesized from phenylpropanoid derivatives by condensation with malonyl-CoA. For example, condensation of p-coumaroyl-CoA (C6-C3) with three malonyl-CoA (C3) molecules results in naringenin chalcone with a diphenylpropane (C6-C3-C6) unit, which is converted to naringenin with the flavone (2-phenylchromen-4-one) backbone by conjugate ring closure. These and further modifications yield a variety of structural forms including chalcones, flavanones, dihyroflavonols, and flavans, anthocyanins, flavones and flavonols, and isoflavonoids.

[Modules complete in this genome]
  Flavanone biosynthesis, phenylalanine => naringenin (M00137)
  Flavonoid biosynthesis, naringenin => pelargonidin (M00138)
